Pathway: Two-component system - Congregibacter variabilis
KEGG pathway cvb02020
Organism: Congregibacter variabilis (Prokaryotes > Bacteria > other Gammaproteobacteria > Congregibacter)
The steps and any description are KEGG's general ones. This genome's genes are matched to them by orthology.
Class: Environmental Information Processing > Signal transduction

Interactions and regulation (reference wiring, genes placed by orthology)
* Key: -> activation, -| inhibition, => induced expression, =| repressed expression, --- binding, -+- dissociation, ..> indirect effect, -/- lost interaction, ... state change.
* Orthophosphate is linked to phoR (relation type not given)
* phoR -> phoB (phosphorylation)
* phoB => R0135_10725 [ALP]
* R0135_13760 [baeS] -> R0135_13755 [baeR] (phosphorylation)
* Nitrogen is linked to glnL (relation type not given)
* glnL -> ntrC (phosphorylation)
* ntrC => glnA group (glnA, R0135_08950 [glnA], R0135_09260 [glnA], R0135_10760 [glnA], R0135_12885 [glnA])
* R0135_17030 [pilS] -> the complex of R0135_17025 [pilR] + R0135_07400 [rpoN] (phosphorylation)
* the complex of R0135_17025 [pilR] + R0135_07400 [rpoN] => R0135_07145 [pilA]/R0135_14720 [pilA]
* R0135_09660 [algZ] -> R0135_09655 [algR] (phosphorylation)
* R0135_07400 [rpoN] => R0135_16170 [flrB]
* R0135_16170 [flrB] -> R0135_16175 [flrC] (phosphorylation)
* flgM -| R0135_16270 [fliA]

Genes
* phoR (R0135_02195): (GenBank) phosphate regulon sensor histidine kinase PhoR [K07636; EC 2.7.13.3]
* phoB (R0135_02190): (GenBank) phosphate regulon transcriptional regulator PhoB [K07657]
* R0135_10725: alkaline phosphatase [K01077; EC 3.1.3.1]
* R0135_04605: alkaline phosphatase D family protein [K01113; EC 3.1.3.1]
* R0135_02200: phosphate ABC transporter substrate-binding protein [K02040]
* R0135_01795: Do family serine endopeptidase [K04771; EC 3.4.21.107]
* R0135_08150: trypsin-like peptidase domain-containing protein [K04771; EC 3.4.21.107]
* R0135_15210: Do family serine endopeptidase [K04771; EC 3.4.21.107]
* R0135_13760: ATP-binding protein [K07642; EC 2.7.13.3]
* R0135_13755: response regulator [K07664]
* R0135_06410: TolC family protein [K07796]
* R0135_06415: efflux RND transporter periplasmic adaptor subunit [K07798]
* R0135_06420: CusA/CzcA family heavy metal efflux RND transporter [K07787]
* R0135_16135: flagellin [K02406]
* R0135_16270: RNA polymerase sigma factor FliA [K02405]
* R0135_16275: flagellar motor protein [K02556]
* pomA (R0135_16300): (GenBank) flagellar motor protein PomA [K02556]
* R0135_08310: COX15/CtaA family protein [K02259; EC 1.17.99.9]
* R0135_11795: glycoside hydrolase family 68 protein [K00692; EC 2.4.1.10]
* dnaA (R0135_11745): (GenBank) chromosomal replication initiator protein DnaA [K02313]
* R0135_05175: LytTR family DNA-binding domain-containing protein [K07705]
* R0135_12260: LytTR family DNA-binding domain-containing protein [K07705]
* R0135_09660: sensor histidine kinase [K08082; EC 2.7.13.3]
* R0135_09655: LytTR family DNA-binding domain-containing protein [K08083]
* csrA (R0135_00210): (GenBank) carbon storage regulator CsrA [K03563]
* glnD (R0135_00015): (GenBank) [protein-PII] uridylyltransferase [K00990; EC 2.7.7.59]
* glnL (R0135_12425): (GenBank) nitrogen regulation protein NR(II) [K07708; EC 2.7.13.3]
* ntrC (R0135_12420): (GenBank) nitrogen regulation protein NR(I) [K07712]
* R0135_08950: glutamine synthetase family protein [K01915; EC 6.3.1.2]
* R0135_09260: glutamine synthetase family protein [K01915; EC 6.3.1.2]
* R0135_10760: glutamine synthetase family protein [K01915; EC 6.3.1.2]
* glnA (R0135_12435): (GenBank) glutamate--ammonia ligase [K01915; EC 6.3.1.2]
* R0135_12885: glutamine synthetase family protein [K01915; EC 6.3.1.2]
* R0135_08625: sigma-54 dependent transcriptional regulator [K07713]
* R0135_00330: acetyl-CoA C-acetyltransferase [K00626; EC 2.3.1.9]
* R0135_03970: acetyl-CoA acetyltransferase [K00626; EC 2.3.1.9]
* R0135_04435: acetyl-CoA C-acyltransferase [K00626; EC 2.3.1.9]
* R0135_05075: acetyl-CoA C-acetyltransferase [K00626; EC 2.3.1.9]
* R0135_11080: acetyl-CoA C-acyltransferase [K00626; EC 2.3.1.9]
* R0135_11085: acetyl-CoA acetyltransferase [K00626; EC 2.3.1.9]
* R0135_17030: HAMP domain-containing sensor histidine kinase [K02668; EC 2.7.13.3]
* R0135_17025: sigma-54 dependent transcriptional regulator [K02667]
* R0135_07400: RNA polymerase factor sigma-54 [K03092]
* R0135_07145: pilin [K02650]
* R0135_14720: prepilin-type N-terminal cleavage/methylation domain-containing protein [K02650]
* R0135_00870: CheR family methyltransferase [K13924; EC 2.1.1.80, 3.1.1.61]
* R0135_15175: chemotaxis protein CheB [K13924; EC 2.1.1.80, 3.1.1.61]
* R0135_10610: TRAP transporter substrate-binding protein [K11688]
* R0135_11600: TRAP transporter substrate-binding protein [K11688]
* R0135_10605: TRAP transporter small permease [K11689]
* R0135_11585: TRAP transporter small permease subunit [K11689]
* R0135_10600: TRAP transporter large permease [K11690]
* R0135_11590: TRAP transporter large permease subunit [K11690]
* R0135_00865: response regulator [K14987]
* R0135_16170: ATP-binding protein [K10942; EC 2.7.13.3]
* R0135_16175: sigma-54 dependent transcriptional regulator [K10943]
* R0135_00820: Crp/Fnr family transcriptional regulator [K10914]
* R0135_05940: Crp/Fnr family transcriptional regulator [K10914]
* crp (R0135_14540): (GenBank) cAMP-activated global transcriptional regulator CRP [K10914]
* R0135_13335: light-harvesting protein [K08930]
* pufB (R0135_13340): (GenBank) light-harvesting antenna LH1, beta subunit [K08939]
* pufM (R0135_17215): (GenBank) photosynthetic reaction center subunit M [K08929]
* pufL (R0135_17210): (GenBank) photosynthetic reaction center subunit L [K08928]
* pufA (R0135_17230): (GenBank) light-harvesting antenna LH1, alpha subunit [K08926]
* pufB (R0135_17225): (GenBank) light-harvesting antenna LH1, beta subunit [K08927]
* puhA (R0135_17260): (GenBank) photosynthetic reaction center subunit H [K13991]
* petA (R0135_07310): (GenBank) ubiquinol-cytochrome c reductase iron-sulfur subunit [K00411; EC 7.1.1.8]
* R0135_07305: ubiquinol-cytochrome c reductase [K00412]
* R0135_11770: c-type cytochrome [K08738]
* ccoN (R0135_01725): (GenBank) cytochrome-c oxidase, cbb3-type subunit I [K00404; EC 7.1.1.9]
* ccoO (R0135_01720): (GenBank) cytochrome-c oxidase, cbb3-type subunit II [K00405]
* R0135_01715: cbb3-type cytochrome c oxidase subunit 3 [K00407]
* ccoP (R0135_01710): (GenBank) cytochrome-c oxidase, cbb3-type subunit III [K00406]
* R0135_06120: cytochrome ubiquinol oxidase subunit I [K00425; EC 7.1.1.7]
* cydB (R0135_06125): (GenBank) cytochrome d ubiquinol oxidase subunit II [K00426; EC 7.1.1.7]
* R0135_12155: TolC family outer membrane protein [K12340]
* R0135_07800: polysaccharide export protein [K01991]
* R0135_10235: SLBB domain-containing protein [K01991]
* R0135_00885: PAS domain-containing sensor histidine kinase [K20975; EC 2.7.13.3]
* flgM (R0135_16070): (GenBank) flagellar biosynthesis anti-sigma factor FlgM [K02398]
